One subsystem of KBase model GCF_000023965.1, a genome-scale metabolic model of Halomicrobium mukohataei DSM 12286: 4 reactions and 3 genes.
The model file names no subsystems; reactions are grouped by the subsystem or pathway that their identifiers have in BiGG, VMH, KEGG or MetaCyc, so a group may be only a fragment of its pathway.

- Glycerone-phosphate => Phosphate + 2-Oxopropanal in the cytosol. glycerone-phosphate phosphate-lyase (methylglyoxal-forming) (EC 4.2.3.3), encoded by HMUK_RS02800.
- PPi + Propionyladenylate => ATP + Propionate in the cytosol. ATP:propanoate adenylyltransferase (EC 6.2.1.1, 6.2.1.17), encoded by acs [HMUK_RS10435] and HMUK_RS09875.
- ATP + CoA + Propionate <=> ADP + Phosphate + Propionyl-CoA in the cytosol. Propanoate:CoA ligase (ADP-forming) (EC 6.2.1.13), encoded by acs [HMUK_RS10435] and HMUK_RS09875.
- CoA + Propionyladenylate => AMP + H+ + Propionyl-CoA in the cytosol. Propionyladenylate:CoA propionyltransferase (EC 6.2.1.1, 6.2.1.17), encoded by acs [HMUK_RS10435] and HMUK_RS09875.

Genes: HMUK_RS02800, acs, HMUK_RS09875

Subsystem: Propanoate metabolism